One subsystem of EMBL GEMs Sediminimonas qiaohouensis DSM 21189, a genome-scale metabolic model of Sediminimonas qiaohouensis DSM 21189: 3 reactions and 3 genes.
The model file names no subsystems; reactions are grouped by the subsystem or pathway that their identifiers have in BiGG, VMH, KEGG or MetaCyc, so a group may be only a fragment of its pathway.

1. HSDx, EC 1.1.1.3
   L-Homoserine + NAD+ <=> L-Aspartate 4-semialdehyde + H+ + NADH  (cytosol)
   Genes: WP_026758307.1

2. L-allo-Threonine Aldolase, EC 4.1.2.5
   L-Allo-threonine => Acetaldehyde + Glycine  (cytosol)
   Genes: WP_026757865.1 or WP_026757965.1

3. Threonine aldolase, EC 4.1.2.5
   L-Threonine => Acetaldehyde + Glycine  (cytosol)
   Genes: WP_026757865.1 or WP_026757965.1

Genes: WP_026758307.1, WP_026757865.1, WP_026757965.1

Subsystem: Glycine, serine, alanine, and threonine metabolism